Carbohydrate metabolism > nucleotide sugar biosynthesis > UDP-D-xylose biosynthesis
Vaccinium macrocarpon, MapMan bin assignment (PLAZA 5.0)

Identifier: 3.13.5
Parent bin: Carbohydrate metabolism > nucleotide sugar biosynthesis
Child terms with annotated genes: Carbohydrate metabolism > nucleotide sugar biosynthesis > UDP-D-xylose biosynthesis > UDP-D-glucuronic acid decarboxylase (6); Carbohydrate metabolism > nucleotide sugar biosynthesis > UDP-D-xylose biosynthesis > UDP-D-apiose / UPD-D-xylose synthetase (2)

Carbohydrate metabolism > nucleotide sugar biosynthesis > UDP-D-xylose biosynthesis > UDP-D-glucuronic acid decarboxylase (6):
vmacro02451 vmacro07163 vmacro08168 vmacro14531 vmacro15011 vmacro20106

Carbohydrate metabolism > nucleotide sugar biosynthesis > UDP-D-xylose biosynthesis > UDP-D-apiose / UPD-D-xylose synthetase (2):
- vmacro03229
- vmacro14383
